# Protein modification > glycosylation > N-linked glycosylation > dolichol-phosphate biosynthesis

Organism: Lolium perenne
Source: MapMan bin assignment (PLAZA 5.0)

Protein modification > glycosylation > N-linked glycosylation > dolichol-phosphate biosynthesis > polyprenol reductase (PPRD) (1):
- V3.Lp_chr2_0G19576

Protein modification > glycosylation > N-linked glycosylation > dolichol-phosphate biosynthesis > dehydro-dolichyl diphosphate synthase (DPS) (1):
- V3.Lp_chr3_0G20964

Protein modification > glycosylation > N-linked glycosylation > dolichol-phosphate biosynthesis > cis-prenyltransferase (LEW1) (2):
V3.Lp_chr4_0G24510, V3.Lp_chr6_0G6264

Protein modification > glycosylation > N-linked glycosylation > dolichol-phosphate biosynthesis > dolichol kinase (DOK) (1):
V3.Lp_chr4_0G10188

Identifier: 18.1.1.1
Parent bin: Protein modification > glycosylation > N-linked glycosylation
Child terms with annotated genes: Protein modification > glycosylation > N-linked glycosylation > dolichol-phosphate biosynthesis > polyprenol reductase (PPRD) (1); Protein modification > glycosylation > N-linked glycosylation > dolichol-phosphate biosynthesis > dehydro-dolichyl diphosphate synthase (DPS) (1); Protein modification > glycosylation > N-linked glycosylation > dolichol-phosphate biosynthesis > cis-prenyltransferase (LEW1) (2); Protein modification > glycosylation > N-linked glycosylation > dolichol-phosphate biosynthesis > dolichol kinase (DOK) (1)
